Glutamate metabolism in Flavobacterium johnsoniae UW101 UW101 ATCC 17061
Subsystem of EMBL GEMs Flavobacterium johnsoniae UW101 UW101 ATCC 17061, a genome-scale metabolic model of Flavobacterium johnsoniae UW101 UW101 ATCC 17061. It holds 5 reactions and 8 genes.
The model file names no subsystems; reactions are grouped by the subsystem or pathway that their identifiers have in BiGG, VMH, KEGG or MetaCyc, so a group may be only a fragment of its pathway.

1. Glutaminase, EC 6.3.5.5
   L-Glutamine + H2O -> L-Glutamate + Ammonium  (periplasm)
   Genes: FJOH_RS06650 [WP_012023361_1]

2. Glutamine synthetase, EC 6.3.1.2
   ATP + L-Glutamate + Ammonium -> ADP + L-Glutamine + H+ + Phosphate  (cytosol)
   Genes: FJOH_RS12185 [WP_012024410_1] or FJOH_RS12195 [WP_012024411_1]

3. Glutamate synthase (NADPH), EC 1.4.1.13
   2-Oxoglutarate + L-Glutamine + H+ + Nicotinamide adenine dinucleotide phosphate - reduced -> 2 L-Glutamate + Nicotinamide adenine dinucleotide phosphate  (cytosol)
   Genes: FJOH_RS11265 [WP_012024227_1] and gltB [WP_044047679_1]

4. Glutamate dehydrogenase  NAD, EC 1.4.1.4
   L-Glutamate + H2O + Nicotinamide adenine dinucleotide -> 2-Oxoglutarate + H+ + Nicotinamide adenine dinucleotide - reduced + Ammonium  (cytosol)
   Genes: gdhA [WP_012022797_1] or WP_012026308.1

5. Glutamate dehydrogenase (NADP), EC 1.4.1.4
   L-Glutamate + H2O + Nicotinamide adenine dinucleotide phosphate <-> 2-Oxoglutarate + H+ + Nicotinamide adenine dinucleotide phosphate - reduced + Ammonium  (cytosol)
   Genes: FJOH_RS02380 [WP_012022549_1] or gdhA [WP_012022797_1]

Genes: FJOH_RS12185, FJOH_RS12195, gdhA, WP_012026308.1, FJOH_RS02380, FJOH_RS06650, FJOH_RS11265, gltB